Organism: Sphingopyxis terrae subsp. ummariensis. Proteins placed by automatic annotation (unreviewed entries).

Member: glycerol-3-phosphate dehydrogenase [NAD(P)(+)] (EC 1.1.1.94); glycerol-3-phosphate dehydrogenase (NAD(+)) (EC 1.1.1.8). Genes: gpsA (SAMN06295984_1035, A0A1Y6EVK1), gpsA (SAMN06295984_3164, A0A1Y6FYN3)
  sn-glycerol 3-phosphate + NAD(+) = dihydroxyacetone phosphate + NADH + H(+) [RHEA:11092]
  sn-glycerol 3-phosphate + NADP(+) = dihydroxyacetone phosphate + NADPH + H(+) [RHEA:11096]

Pathway: glycerophospholipid metabolism (membrane lipid metabolism) in Sphingopyxis terrae subsp. ummariensis.
